One subsystem of EMBL GEMs Pseudomonas guineae LMG 24016, a genome-scale metabolic model of Pseudomonas guineae LMG 24016: 4 reactions and 1 gene.
The model file names no subsystems; reactions are grouped by the subsystem or pathway that their identifiers have in BiGG, VMH, KEGG or MetaCyc, so a group may be only a fragment of its pathway.

reaction | equation | compartment | EC | gene rule | PMID
Palmitoyl CoA desaturase  n C160CoA   n C161CoA | H+ + NADPH + O2 + Palmitoyl-CoA (n-C16:0CoA) => 2 H2O + Hexadecenoyl-CoA (n-C16:1CoA) + NADP+ | cytosol | 1.14.19.1 | WP_090243827.1 | -
PLCD | H2O + Phosphatidyl 1D myo inositol => 1,2-Diacyl-sn-glycerol (dihexadecanoyl, n-C16:0) + H+ + 1D-myo-Inositol 1-phosphate | cytosol | - | - | -
PLIPA1E160 | H2O + Phosphatidylethanolamine (dihexadecanoyl, n-C16:0) => 2-Acyl-sn-glycero-3-phosphoethanolamine (n-C16:0) + H+ + Hexadecanoate (n-C16:0) | cytosol | 3.1.1.32 | - | -
PLIPA1E180 | H2O + Phosphatidylethanolamine (dioctadecanoyl, n-C18:0) => 2-Acyl-sn-glycero-3-phosphoethanolamine (n-C18:0) + H+ + Octadecanoate (n-C18:0) | cytosol | 3.1.1.32 | - | -

Subsystem: Fatty Acid Metabolism